Tetrahydrofolate biosynthesis in Streptomyces showdoensis

Class: Cofactor biosynthesis. Proteins placed by automatic annotation (unreviewed entries).

Other members. Genes: VO63_32210 (A0A2P2GE70)
